Protein neddylation in Chlamydomonas schloesseri

Class: Protein modification. Proteins placed by automatic annotation (unreviewed entries).

Other members. Genes: HYH02_014260 (A0A835VWW2), HYH02_002918 (A0A835WTY5)
